Fatty acid degradation - Salinimonas sediminis
KEGG pathway salm00071
Organism: Salinimonas sediminis (Prokaryotes > Bacteria > other Gammaproteobacteria > Salinimonas)
The steps and any description are KEGG's general ones. This genome's genes are matched to them by orthology.
Class: Metabolism > Lipid metabolism

beta-Oxidation (module M00087, complete in this genome)
1) Palmitoyl-CoA => trans-Hexadec-2-enoyl-CoA. Palmitoyl-CoA + FAD <=> trans-Hexadec-2-enoyl-CoA + FADH2 (R01279, EC 1.3.8.7, 1.3.99.-). Catalysed by acyl-CoA dehydrogenase: D0Y50_11515; acyl-CoA dehydrogenase: D0Y50_10850, D0Y50_14050.
2) trans-Hexadec-2-enoyl-CoA <=> (S)-3-Hydroxyhexadecanoyl-CoA. (S)-3-Hydroxyhexadecanoyl-CoA <=> trans-Hexadec-2-enoyl-CoA + H2O (R04738, EC 4.2.1.17). Catalysed by 3-hydroxyacyl-CoA dehydrogenase / enoyl-CoA hydratase / 3-hydroxybutyryl-CoA epimerase: fadJ (D0Y50_05660); 3-hydroxyacyl-CoA dehydrogenase / enoyl-CoA hydratase / 3-hydroxybutyryl-CoA epimerase / enoyl-CoA isomerase: fadB (D0Y50_02285).
3) (S)-3-Hydroxyhexadecanoyl-CoA <=> 3-Oxopalmitoyl-CoA. (S)-3-Hydroxyhexadecanoyl-CoA + NAD+ <=> 3-Oxopalmitoyl-CoA + NADH + H+ (R04737, EC 1.1.1.35). Catalysed by 3-hydroxyacyl-CoA dehydrogenase / enoyl-CoA hydratase / 3-hydroxybutyryl-CoA epimerase: fadJ; 3-hydroxyacyl-CoA dehydrogenase / enoyl-CoA hydratase / 3-hydroxybutyryl-CoA epimerase / enoyl-CoA isomerase: fadB.
4) 3-Oxopalmitoyl-CoA <=> Tetradecanoyl-CoA + Acetyl-CoA. Tetradecanoyl-CoA + Acetyl-CoA <=> CoA + 3-Oxopalmitoyl-CoA (R03991, EC 2.3.1.16). Catalysed by acetyl-CoA acyltransferase: fadA (D0Y50_02280), fadI (D0Y50_05655).
5) Tetradecanoyl-CoA => trans-Tetradec-2-enoyl-CoA. Tetradecanoyl-CoA + FAD <=> trans-Tetradec-2-enoyl-CoA + FADH2 (R03990, EC 1.3.8.7, 1.3.99.-). Catalysed by acyl-CoA dehydrogenase: D0Y50_11515; acyl-CoA dehydrogenase: D0Y50_10850, D0Y50_14050.
6) trans-Tetradec-2-enoyl-CoA <=> (S)-3-Hydroxytetradecanoyl-CoA. (S)-3-Hydroxytetradecanoyl-CoA <=> trans-Tetradec-2-enoyl-CoA + H2O (R04740, EC 4.2.1.17). Catalysed by 3-hydroxyacyl-CoA dehydrogenase / enoyl-CoA hydratase / 3-hydroxybutyryl-CoA epimerase: fadJ; 3-hydroxyacyl-CoA dehydrogenase / enoyl-CoA hydratase / 3-hydroxybutyryl-CoA epimerase / enoyl-CoA isomerase: fadB.
7) (S)-3-Hydroxytetradecanoyl-CoA <=> 3-Oxotetradecanoyl-CoA. (S)-3-Hydroxytetradecanoyl-CoA + NAD+ <=> 3-Oxotetradecanoyl-CoA + NADH (R04739, EC 1.1.1.35). Catalysed by 3-hydroxyacyl-CoA dehydrogenase / enoyl-CoA hydratase / 3-hydroxybutyryl-CoA epimerase: fadJ; 3-hydroxyacyl-CoA dehydrogenase / enoyl-CoA hydratase / 3-hydroxybutyryl-CoA epimerase / enoyl-CoA isomerase: fadB.
8) 3-Oxotetradecanoyl-CoA <=> Lauroyl-CoA + Acetyl-CoA. Lauroyl-CoA + Acetyl-CoA <=> CoA + 3-Oxotetradecanoyl-CoA (R03858, EC 2.3.1.16). Catalysed by acetyl-CoA acyltransferase: fadA, fadI.
9) Lauroyl-CoA => 2-trans-Dodecenoyl-CoA. Lauroyl-CoA + FAD <=> 2-trans-Dodecenoyl-CoA + FADH2 (R03857, EC 1.3.8.7, 1.3.99.-). Catalysed by acyl-CoA dehydrogenase: D0Y50_11515; acyl-CoA dehydrogenase: D0Y50_10850, D0Y50_14050.
10) 2-trans-Dodecenoyl-CoA <=> (S)-3-Hydroxydodecanoyl-CoA. (S)-3-Hydroxydodecanoyl-CoA <=> 2-trans-Dodecenoyl-CoA + H2O (R04170, EC 4.2.1.17). Catalysed by 3-hydroxyacyl-CoA dehydrogenase / enoyl-CoA hydratase / 3-hydroxybutyryl-CoA epimerase: fadJ; 3-hydroxyacyl-CoA dehydrogenase / enoyl-CoA hydratase / 3-hydroxybutyryl-CoA epimerase / enoyl-CoA isomerase: fadB.
11) (S)-3-Hydroxydodecanoyl-CoA <=> 3-Oxododecanoyl-CoA. (S)-3-Hydroxydodecanoyl-CoA + NAD+ <=> 3-Oxododecanoyl-CoA + NADH + H+ (R04741, EC 1.1.1.35). Catalysed by 3-hydroxyacyl-CoA dehydrogenase / enoyl-CoA hydratase / 3-hydroxybutyryl-CoA epimerase: fadJ; 3-hydroxyacyl-CoA dehydrogenase / enoyl-CoA hydratase / 3-hydroxybutyryl-CoA epimerase / enoyl-CoA isomerase: fadB.
12) 3-Oxododecanoyl-CoA <=> Decanoyl-CoA + Acetyl-CoA. Decanoyl-CoA + Acetyl-CoA <=> CoA + 3-Oxododecanoyl-CoA (R04742, EC 2.3.1.16). Catalysed by acetyl-CoA acyltransferase: fadA, fadI.
13) Decanoyl-CoA => trans-Dec-2-enoyl-CoA. Decanoyl-CoA + FAD <=> trans-Dec-2-enoyl-CoA + FADH2 (R04754, EC 1.3.8.7, 1.3.99.-). Catalysed by acyl-CoA dehydrogenase: D0Y50_11515; acyl-CoA dehydrogenase: D0Y50_10850, D0Y50_14050.
14) trans-Dec-2-enoyl-CoA <=> (S)-Hydroxydecanoyl-CoA. (S)-Hydroxydecanoyl-CoA <=> trans-Dec-2-enoyl-CoA + H2O (R04744, EC 4.2.1.17). Catalysed by 3-hydroxyacyl-CoA dehydrogenase / enoyl-CoA hydratase / 3-hydroxybutyryl-CoA epimerase: fadJ; 3-hydroxyacyl-CoA dehydrogenase / enoyl-CoA hydratase / 3-hydroxybutyryl-CoA epimerase / enoyl-CoA isomerase: fadB.
15) (S)-Hydroxydecanoyl-CoA <=> 3-Oxodecanoyl-CoA. Reaction R04743. No gene is listed for this step.
16) 3-Oxodecanoyl-CoA <=> Octanoyl-CoA + Acetyl-CoA. Octanoyl-CoA + Acetyl-CoA <=> CoA + 3-Oxodecanoyl-CoA (R03778, EC 2.3.1.16). Catalysed by acetyl-CoA acyltransferase: fadA, fadI.
17) Octanoyl-CoA => trans-Oct-2-enoyl-CoA. Octanoyl-CoA + FAD <=> trans-Oct-2-enoyl-CoA + FADH2 (R03777, EC 1.3.8.7, 1.3.99.-). Catalysed by acyl-CoA dehydrogenase: D0Y50_11515; acyl-CoA dehydrogenase: D0Y50_10850, D0Y50_14050.
18) trans-Oct-2-enoyl-CoA <=> (S)-3-Hydroxyoctanoyl-CoA. (S)-3-Hydroxyoctanoyl-CoA <=> trans-Oct-2-enoyl-CoA + H2O (R04746, EC 4.2.1.17). Catalysed by 3-hydroxyacyl-CoA dehydrogenase / enoyl-CoA hydratase / 3-hydroxybutyryl-CoA epimerase: fadJ; 3-hydroxyacyl-CoA dehydrogenase / enoyl-CoA hydratase / 3-hydroxybutyryl-CoA epimerase / enoyl-CoA isomerase: fadB.
19) (S)-3-Hydroxyoctanoyl-CoA <=> 3-Oxooctanoyl-CoA. (S)-3-Hydroxyoctanoyl-CoA + NAD+ <=> 3-Oxooctanoyl-CoA + NADH + H+ (R04745, EC 1.1.1.35). Catalysed by 3-hydroxyacyl-CoA dehydrogenase / enoyl-CoA hydratase / 3-hydroxybutyryl-CoA epimerase: fadJ; 3-hydroxyacyl-CoA dehydrogenase / enoyl-CoA hydratase / 3-hydroxybutyryl-CoA epimerase / enoyl-CoA isomerase: fadB.
20) 3-Oxooctanoyl-CoA <=> Hexanoyl-CoA + Acetyl-CoA. Hexanoyl-CoA + Acetyl-CoA <=> CoA + 3-Oxooctanoyl-CoA (R04747, EC 2.3.1.16). Catalysed by acetyl-CoA acyltransferase: fadA, fadI.
21) Hexanoyl-CoA => trans-Hex-2-enoyl-CoA. Hexanoyl-CoA + FAD <=> trans-Hex-2-enoyl-CoA + FADH2 (R04751, EC 1.3.8.7, 1.3.99.-). Catalysed by acyl-CoA dehydrogenase: D0Y50_11515; acyl-CoA dehydrogenase: D0Y50_10850, D0Y50_14050.
22) trans-Hex-2-enoyl-CoA <=> (S)-Hydroxyhexanoyl-CoA. (S)-Hydroxyhexanoyl-CoA <=> trans-Hex-2-enoyl-CoA + H2O (R04749, EC 4.2.1.17). Catalysed by 3-hydroxyacyl-CoA dehydrogenase / enoyl-CoA hydratase / 3-hydroxybutyryl-CoA epimerase: fadJ; 3-hydroxyacyl-CoA dehydrogenase / enoyl-CoA hydratase / 3-hydroxybutyryl-CoA epimerase / enoyl-CoA isomerase: fadB.
23) (S)-Hydroxyhexanoyl-CoA <=> 3-Oxohexanoyl-CoA. (S)-Hydroxyhexanoyl-CoA + NAD+ <=> 3-Oxohexanoyl-CoA + NADH + H+ (R04748, EC 1.1.1.35). Catalysed by 3-hydroxyacyl-CoA dehydrogenase / enoyl-CoA hydratase / 3-hydroxybutyryl-CoA epimerase: fadJ; 3-hydroxyacyl-CoA dehydrogenase / enoyl-CoA hydratase / 3-hydroxybutyryl-CoA epimerase / enoyl-CoA isomerase: fadB.
24) 3-Oxohexanoyl-CoA <=> Butanoyl-CoA + Acetyl-CoA. Acetyl-CoA + Butanoyl-CoA <=> CoA + 3-Oxohexanoyl-CoA (R01177, EC 2.3.1.16, 2.3.1.9). Catalysed by acetyl-CoA C-acetyltransferase: D0Y50_07655; acetyl-CoA acyltransferase: fadA, fadI.
25) Butanoyl-CoA => Crotonoyl-CoA. Butanoyl-CoA + FAD <=> FADH2 + Crotonoyl-CoA (R01175, EC 1.3.8.7, 1.3.99.-). Catalysed by acyl-CoA dehydrogenase: D0Y50_11515; acyl-CoA dehydrogenase: D0Y50_10850, D0Y50_14050.
26) Crotonoyl-CoA <=> (S)-3-Hydroxybutanoyl-CoA. (S)-3-Hydroxybutanoyl-CoA <=> Crotonoyl-CoA + H2O (R03026, EC 4.2.1.17). Catalysed by 3-hydroxyacyl-CoA dehydrogenase / enoyl-CoA hydratase / 3-hydroxybutyryl-CoA epimerase: fadJ; 3-hydroxyacyl-CoA dehydrogenase / enoyl-CoA hydratase / 3-hydroxybutyryl-CoA epimerase / enoyl-CoA isomerase: fadB.
27) (S)-3-Hydroxybutanoyl-CoA <=> Acetoacetyl-CoA. (S)-3-Hydroxybutanoyl-CoA + NAD+ <=> Acetoacetyl-CoA + NADH + H+ (R01975, EC 1.1.1.35). Catalysed by 3-hydroxyacyl-CoA dehydrogenase / enoyl-CoA hydratase / 3-hydroxybutyryl-CoA epimerase: fadJ; 3-hydroxyacyl-CoA dehydrogenase / enoyl-CoA hydratase / 3-hydroxybutyryl-CoA epimerase / enoyl-CoA isomerase: fadB.
28) Acetoacetyl-CoA <=> Acetyl-CoA. 2 Acetyl-CoA <=> CoA + Acetoacetyl-CoA (R00238, EC 2.3.1.16, 2.3.1.9). Catalysed by acetyl-CoA C-acetyltransferase: D0Y50_07655; acetyl-CoA acyltransferase: fadA, fadI.

Further reactions
- Hexadecanoic acid <=> Palmitoyl-CoA. ATP + Hexadecanoic acid + CoA <=> AMP + Palmitoyl-CoA + Diphosphate (R01280, EC 6.2.1.3). Catalysed by long-chain-fatty-acid---CoA ligase: D0Y50_11610, fadD (D0Y50_12440), D0Y50_18895.
- (S)-3-Hydroxybutanoyl-CoA <=> (R)-3-Hydroxybutanoyl-CoA (R03276, EC 5.1.2.3). Catalysed by 3-hydroxyacyl-CoA dehydrogenase / enoyl-CoA hydratase / 3-hydroxybutyryl-CoA epimerase: fadJ; 3-hydroxyacyl-CoA dehydrogenase / enoyl-CoA hydratase / 3-hydroxybutyryl-CoA epimerase / enoyl-CoA isomerase: fadB.
- Glutaryl-CoA => Crotonoyl-CoA. Glutaryl-CoA + FAD <=> FADH2 + Crotonoyl-CoA + CO2 (R02487, EC 1.3.8.6). Catalysed by glutaryl-CoA dehydrogenase: D0Y50_16890.
- cis,cis-3,6-Dodecadienoyl-CoA <=> trans,cis-Lauro-2,6-dienoyl-CoA (R04756, EC 5.3.3.8). Catalysed by 3-hydroxyacyl-CoA dehydrogenase / enoyl-CoA hydratase / 3-hydroxybutyryl-CoA epimerase / enoyl-CoA isomerase: fadB.
- Primary alcohol <=> Aldehyde. Primary alcohol + NAD+ <=> Aldehyde + NADH + H+ (R00623, EC 1.1.1.1). Catalysed by S-(hydroxymethyl)glutathione dehydrogenase / alcohol dehydrogenase: D0Y50_06485, D0Y50_16090.
- Aldehyde <=> Fatty acid. Aldehyde + NAD+ + H2O <=> Fatty acid + NADH + H+ (R00631, EC 1.2.1.3). Catalysed by aldehyde dehydrogenase (NAD+): D0Y50_02095.

Modules complete in this genome
- beta-Oxidation, acyl-CoA synthesis (M00086)
- beta-Oxidation (M00087)
